Nucleotides and nucleic acids in Idiomarina indica CGMCC 1 10824
Subsystem of EMBL GEMs Idiomarina indica CGMCC 1 10824, a genome-scale metabolic model of Idiomarina indica CGMCC 1 10824. It holds 5 reactions and 1 gene.
The model file names no subsystems; reactions are grouped by the subsystem or pathway that their identifiers have in BiGG, VMH, KEGG or MetaCyc, so a group may be only a fragment of its pathway.

reaction | equation | compartment | EC | gene rule | PMID
3NUCLE1: 3  nucleotidase  3  AMP | H2O + 3'-AMP => Adenosine + Phosphate | cytosol | 3.1.3.6 | WP_092590755.1 | -
3NUCLE2: 3  nucleotidase  3  UMP | H2O + 3'-UMP => Phosphate + Uridine | cytosol | 3.1.3.6 | WP_092590755.1 | -
3NUCLE3: 3  nucleotidase  3  cMP | H2O + 3'-cmp => Cytidine + Phosphate | cytosol | 3.1.3.6 | WP_092590755.1 | -
3NUCLE4: 3  nucleotidase  guanosine 3  phosphate | H2O + 3'-GMP => Guanosine + Phosphate | cytosol | 3.1.3.6 | WP_092590755.1 | -
ADADir: Deoxycytidine kinase | ATP + Deoxycytidine => ADP + DCMP + H+ | cytosol | 2.7.1.145, 2.7.1.213, 2.7.1.74 | - | -